TACR2
Organism: Ovis aries

Ligands in cell-cell communication lists:
1. TAC1: listed by ConnectomeDB2025; inferred from the human pair; PMID 10189055, 11137709, 12954451, 7961636
2. TAC3: listed by ConnectomeDB2025; inferred from the human pair; PMID 7961636